# Fatty acid biosynthesis - Agromyces mangrovi Wang et al. 2018
KEGG pathway amav00061
Organism: Agromyces mangrovi Wang et al. 2018 (Prokaryotes > Bacteria > Actinomycetota > Agromyces)
Derived from the reference map by orthology, which does not show that the pathway is active here.
Class: Metabolism > Lipid metabolism

Fatty acid biosynthesis, initiation (module M00082, partly present):
1. Acetyl-CoA <=> Malonyl-CoA. ATP + Acetyl-CoA + HCO3- <=> ADP + Orthophosphate + Malonyl-CoA (R00742, EC 6.4.1.2). Catalysed by acetyl-CoA/propionyl-CoA/long-chain acyl-CoA carboxylase, biotin carboxylase, biotin carboxyl carrier protein: GCM10025877_26950.
2. Malonyl-CoA => Malonyl-[acyl-carrier protein]. Malonyl-CoA + Acyl-carrier protein <=> CoA + Malonyl-[acyl-carrier protein] (R01626, EC 2.3.1.39). Catalysed by [acyl-carrier-protein] S-malonyltransferase: GCM10025877_32350.
3. From the substrate of step 1: Acetyl-CoA => Acetyl-[acyl-carrier protein]. Reaction R01624. No gene is listed for this step.
4. Acetyl-[acyl-carrier protein] + Malonyl-[acyl-carrier protein] => Acetoacetyl-[acp]. Acetyl-[acyl-carrier protein] + Malonyl-[acyl-carrier protein] <=> Acetoacetyl-[acp] + CO2 + Acyl-carrier protein (R04355, EC 2.3.1.179). Catalysed by 3-oxoacyl-[acyl-carrier-protein] synthase II: GCM10025877_32320.
  Alternative to steps 3-4: Acetyl-CoA + Malonyl-[acyl-carrier protein] => Acetoacetyl-[acp]. Acetyl-CoA + Malonyl-[acyl-carrier protein] <=> Acetoacetyl-[acp] + CoA + CO2 (R10707, EC 2.3.1.180). Catalysed by 3-oxoacyl-[acyl-carrier-protein] synthase III: GCM10025877_32340.

Further reactions:
  Acetoacetyl-[acp] <=> (3R)-3-Hydroxybutanoyl-[acyl-carrier protein]. (3R)-3-Hydroxybutanoyl-[acyl-carrier protein] + NADP+ <=> Acetoacetyl-[acp] + NADPH + H+ (R04533, EC 1.1.1.100). Catalysed by 3-oxoacyl-[acyl-carrier protein] reductase: GCM10025877_12450, GCM10025877_33440.
  Butyryl-[acp] + Malonyl-[acyl-carrier protein] => 3-Oxohexanoyl-[acp]. Butyryl-[acp] + Malonyl-[acyl-carrier protein] <=> 3-Oxohexanoyl-[acp] + CO2 + Acyl-carrier protein (R04952, EC 2.3.1.179). Catalysed by 3-oxoacyl-[acyl-carrier-protein] synthase II: GCM10025877_32320.
  3-Oxohexanoyl-[acp] <=> (3R)-3-Hydroxyhexanoyl-[acyl-carrier protein]. (3R)-3-Hydroxyhexanoyl-[acyl-carrier protein] + NADP+ <=> 3-Oxohexanoyl-[acp] + NADPH + H+ (R04953, EC 1.1.1.100). Catalysed by 3-oxoacyl-[acyl-carrier protein] reductase: GCM10025877_12450, GCM10025877_33440.
  Hexanoyl-[acp] + Malonyl-[acyl-carrier protein] => 3-Oxooctanoyl-[acp]. Hexanoyl-[acp] + Malonyl-[acyl-carrier protein] <=> 3-Oxooctanoyl-[acp] + CO2 + Acyl-carrier protein (R04957, EC 2.3.1.179). Catalysed by 3-oxoacyl-[acyl-carrier-protein] synthase II: GCM10025877_32320.
  3-Oxooctanoyl-[acp] <=> (3R)-3-Hydroxyoctanoyl-[acyl-carrier protein]. (3R)-3-Hydroxyoctanoyl-[acyl-carrier protein] + NADP+ <=> 3-Oxooctanoyl-[acp] + NADPH + H+ (R04536, EC 1.1.1.100). Catalysed by 3-oxoacyl-[acyl-carrier protein] reductase: GCM10025877_12450, GCM10025877_33440.
  Octanoyl-[acp] + Malonyl-[acyl-carrier protein] => 3-Oxodecanoyl-[acp]. Octanoyl-[acp] + Malonyl-[acyl-carrier protein] <=> 3-Oxodecanoyl-[acp] + CO2 + Acyl-carrier protein (R04960, EC 2.3.1.179). Catalysed by 3-oxoacyl-[acyl-carrier-protein] synthase II: GCM10025877_32320.
  3-Oxodecanoyl-[acp] <=> (3R)-3-Hydroxydecanoyl-[acyl-carrier protein]. (3R)-3-Hydroxydecanoyl-[acyl-carrier protein] + NADP+ <=> 3-Oxodecanoyl-[acp] + NADPH (R04534, EC 1.1.1.100). Catalysed by 3-oxoacyl-[acyl-carrier protein] reductase: GCM10025877_12450, GCM10025877_33440.
  Decanoyl-[acp] + Malonyl-[acyl-carrier protein] => 3-Oxododecanoyl-[acp]. Decanoyl-[acp] + Malonyl-[acyl-carrier protein] <=> 3-Oxododecanoyl-[acp] + CO2 + Acyl-carrier protein (R04963, EC 2.3.1.179). Catalysed by 3-oxoacyl-[acyl-carrier-protein] synthase II: GCM10025877_32320.
  3-Oxododecanoyl-[acp] <=> (3R)-3-Hydroxydodecanoyl-[acyl-carrier protein]. (3R)-3-Hydroxydodecanoyl-[acyl-carrier protein] + NADP+ <=> 3-Oxododecanoyl-[acp] + NADPH + H+ (R04964, EC 1.1.1.100). Catalysed by 3-oxoacyl-[acyl-carrier protein] reductase: GCM10025877_12450, GCM10025877_33440.
  Dodecanoyl-[acyl-carrier protein] + Malonyl-[acyl-carrier protein] => 3-Oxotetradecanoyl-[acp]. Dodecanoyl-[acyl-carrier protein] + Malonyl-[acyl-carrier protein] <=> 3-Oxotetradecanoyl-[acp] + CO2 + Acyl-carrier protein (R04726, EC 2.3.1.179). Catalysed by 3-oxoacyl-[acyl-carrier-protein] synthase II: GCM10025877_32320.
  3-Oxotetradecanoyl-[acp] <=> (3R)-3-Hydroxytetradecanoyl-[acyl-carrier protein]. (3R)-3-Hydroxytetradecanoyl-[acyl-carrier protein] + NADP+ <=> 3-Oxotetradecanoyl-[acp] + NADPH + H+ (R04566, EC 1.1.1.100). Catalysed by 3-oxoacyl-[acyl-carrier protein] reductase: GCM10025877_12450, GCM10025877_33440.
  Tetradecanoyl-[acp] + Malonyl-[acyl-carrier protein] => 3-Oxohexadecanoyl-[acp]. Tetradecanoyl-[acp] + Malonyl-[acyl-carrier protein] <=> 3-Oxohexadecanoyl-[acp] + CO2 + Acyl-carrier protein (R04968, EC 2.3.1.179). Catalysed by 3-oxoacyl-[acyl-carrier-protein] synthase II: GCM10025877_32320.
  3-Oxohexadecanoyl-[acp] <=> (3R)-3-Hydroxypalmitoyl-[acyl-carrier protein]. (3R)-3-Hydroxypalmitoyl-[acyl-carrier protein] + NADP+ <=> 3-Oxohexadecanoyl-[acp] + NADPH + H+ (R04543, EC 1.1.1.100). Catalysed by 3-oxoacyl-[acyl-carrier protein] reductase: GCM10025877_12450, GCM10025877_33440.
  Hexadecanoic acid => Palmitoyl-CoA. ATP + Hexadecanoic acid + CoA <=> AMP + Palmitoyl-CoA + Diphosphate (R01280, EC 6.2.1.3). Catalysed by long-chain-fatty-acid---CoA ligase: GCM10025877_04930, GCM10025877_12570, GCM10025877_25040, GCM10025877_31340.
  Acyl-[acyl-carrier protein] + Malonyl-[acyl-carrier protein] => 3-Oxoacyl-[acyl-carrier protein]. Acyl-[acyl-carrier protein] + Malonyl-[acyl-carrier protein] <=> 3-Oxoacyl-[acyl-carrier protein] + CO2 + Acyl-carrier protein (R02768, EC 2.3.1.179). Catalysed by 3-oxoacyl-[acyl-carrier-protein] synthase II: GCM10025877_32320.
  3-Oxoacyl-[acyl-carrier protein] <=> (3R)-3-Hydroxyacyl-[acyl-carrier protein]. (3R)-3-Hydroxyacyl-[acyl-carrier protein] + NADP+ <=> 3-Oxoacyl-[acyl-carrier protein] + NADPH + H+ (R02767, EC 1.1.1.100). Catalysed by 3-oxoacyl-[acyl-carrier protein] reductase: GCM10025877_12450, GCM10025877_33440.
  Hexadecanoyl-[acp] + Malonyl-[acyl-carrier protein] => 3-Oxostearoyl-[acp]. Hexadecanoyl-[acp] + Malonyl-[acyl-carrier protein] <=> 3-Oxostearoyl-[acp] + Acyl-carrier protein + CO2 (R07762, EC 2.3.1.179). Catalysed by 3-oxoacyl-[acyl-carrier-protein] synthase II: GCM10025877_32320.
  3-Oxostearoyl-[acp] <=> (3R)-3-Hydroxyoctadecanoyl-[acyl-carrier protein]. 3-Oxostearoyl-[acp] + NADPH + H+ <=> (3R)-3-Hydroxyoctadecanoyl-[acyl-carrier protein] + NADP+ (R07763, EC 1.1.1.100). Catalysed by 3-oxoacyl-[acyl-carrier protein] reductase: GCM10025877_12450, GCM10025877_33440.
  Long-chain fatty acid => Long-chain acyl-CoA. ATP + Long-chain fatty acid + CoA <=> AMP + Diphosphate + Long-chain acyl-CoA (R00390, EC 6.2.1.3). Catalysed by long-chain-fatty-acid---CoA ligase: GCM10025877_04930, GCM10025877_12570, GCM10025877_25040, GCM10025877_31340.

Other genes on the map:
  acpP (GCM10025877_32330): acyl carrier protein [K02078]

Modules complete in this genome:
  beta-Oxidation, acyl-CoA synthesis (M00086)
